Thiamine metabolism - Duganella zoogloeoides
KEGG pathway dzo00730
Organism: Duganella zoogloeoides (Prokaryotes > Bacteria > Betaproteobacteria > Duganella)
The steps and any description are KEGG's general ones. This genome's genes are matched to them by orthology.
Class: Metabolism > Metabolism of cofactors and vitamins

Thiamine biosynthesis, prokaryotes, AIR (+ DXP/tyrosine) => TMP/TPP (module M00127, partly present):
Step 1: Sulfur-carrier protein => Adenylyl-[sulfur-carrier protein]. Reaction R07459. No gene is listed for this step.
Step 2: Adenylyl-[sulfur-carrier protein] => Thiocarboxy-[sulfur-carrier protein]. Reaction R07461. No gene is listed for this step.
Step 3: New starting compound: L-Tyrosine => Iminoglycine. Reaction R10246. No gene is listed for this step.
Step 4: 1-Deoxy-D-xylulose 5-phosphate + Iminoglycine + Thiocarboxy-[sulfur-carrier protein] => 2-[(2R,5Z)-2-Carboxy-4-methylthiazol-5(2H)-ylidene]ethyl phosphate. 1-Deoxy-D-xylulose 5-phosphate + Iminoglycine + Thiocarboxy-[sulfur-carrier protein] <=> 2-[(2R,5Z)-2-Carboxy-4-methylthiazol-5(2H)-ylidene]ethyl phosphate + Sulfur-carrier protein + 2 H2O (R10247, EC 2.8.1.10). Catalysed by thiazole synthase: SR858_02550.
Step 5: 2-[(2R,5Z)-2-Carboxy-4-methylthiazol-5(2H)-ylidene]ethyl phosphate => 2-(2-Carboxy-4-methylthiazol-5-yl)ethyl phosphate. Reaction R09977. No gene is listed for this step.
Step 6: New starting compound: Aminoimidazole ribotide => 4-Amino-2-methyl-5-(phosphooxymethyl)pyrimidine. Aminoimidazole ribotide + S-Adenosyl-L-methionine <=> 4-Amino-2-methyl-5-(phosphooxymethyl)pyrimidine + 5'-Deoxyadenosine + L-Methionine + Formate + CO (R03472, EC 4.1.99.17). Catalysed by phosphomethylpyrimidine synthase: thiC (SR858_02540).
Step 7: 4-Amino-2-methyl-5-(phosphooxymethyl)pyrimidine => 4-Amino-5-hydroxymethyl-2-methylpyrimidine diphosphate. ATP + 4-Amino-2-methyl-5-(phosphooxymethyl)pyrimidine <=> ADP + 4-Amino-5-hydroxymethyl-2-methylpyrimidine diphosphate (R04509, EC 2.7.4.7). Catalysed by hydroxymethylpyrimidine/phosphomethylpyrimidine kinase: SR858_02555, SR858_22330.
Step 8: 4-Amino-5-hydroxymethyl-2-methylpyrimidine diphosphate + 2-(2-Carboxy-4-methylthiazol-5-yl)ethyl phosphate => Thiamin monophosphate. 4-Amino-5-hydroxymethyl-2-methylpyrimidine diphosphate + 2-(2-Carboxy-4-methylthiazol-5-yl)ethyl phosphate <=> Thiamin monophosphate + Diphosphate + CO2 (R10712, EC 2.5.1.3). Catalysed by thiamine-phosphate pyrophosphorylase: thiE (SR858_02560).
Step 9: Thiamin monophosphate => Thiamin diphosphate. ATP + Thiamin monophosphate <=> ADP + Thiamin diphosphate (R00617, EC 2.7.4.16). Catalysed by thiamine-monophosphate kinase: thiL (SR858_01415), SR858_27320.

Thiamine salvage pathway, HMP/HET => TMP (module M00899, partly present):
Step 1: 5-(2-Hydroxyethyl)-4-methylthiazole => 4-Methyl-5-(2-phosphooxyethyl)thiazole. Reaction R04448. No gene is listed for this step.
Step 2: New starting compound: 4-Amino-5-hydroxymethyl-2-methylpyrimidine => 4-Amino-2-methyl-5-(phosphooxymethyl)pyrimidine. ATP + 4-Amino-5-hydroxymethyl-2-methylpyrimidine <=> ADP + 4-Amino-2-methyl-5-(phosphooxymethyl)pyrimidine (R03471, EC 2.7.1.49). Catalysed by hydroxymethylpyrimidine/phosphomethylpyrimidine kinase: SR858_02555, SR858_22330.
Step 3: 4-Amino-2-methyl-5-(phosphooxymethyl)pyrimidine => 4-Amino-5-hydroxymethyl-2-methylpyrimidine diphosphate. Reaction R04509 (SR858_02555, SR858_22330), as in step 7 of module M00127.
Step 4: 4-Amino-5-hydroxymethyl-2-methylpyrimidine diphosphate + 4-Methyl-5-(2-phosphooxyethyl)thiazole => Thiamin monophosphate. 4-Amino-5-hydroxymethyl-2-methylpyrimidine diphosphate + 4-Methyl-5-(2-phosphooxyethyl)thiazole <=> Diphosphate + Thiamin monophosphate (R03223, EC 2.5.1.3). Catalysed by thiamine-phosphate pyrophosphorylase: thiE.

Further reactions:
  Thiamin monophosphate => Thiamine. Thiamin monophosphate + H2O <=> Thiamine + Orthophosphate (R02135, EC 3.1.3.1, 3.1.3.100). Catalysed by alkaline phosphatase: SR858_21295, SR858_21300; ribosome biogenesis GTPase / thiamine phosphate phosphatase: rsgA (SR858_19170).
  Thiamin diphosphate => Thiamin monophosphate. Thiamin diphosphate + H2O <=> Thiamin monophosphate + Orthophosphate (R00615, EC 3.6.1.-). Catalysed by ribosome biogenesis GTPase / thiamine phosphate phosphatase: rsgA.
  Thiamin diphosphate => Thiamin triphosphate. Thiamin diphosphate + ADP <=> Thiamin triphosphate + AMP (R11319, EC 2.7.4.3). Catalysed by adenylate kinase: adk (SR858_19825).
  D-Glyceraldehyde 3-phosphate + Pyruvate => 1-Deoxy-D-xylulose 5-phosphate. Pyruvate + D-Glyceraldehyde 3-phosphate <=> 1-Deoxy-D-xylulose 5-phosphate + CO2 (R05636, EC 2.2.1.7). Catalysed by 1-deoxy-D-xylulose-5-phosphate synthase: dxs (SR858_02650).
  [Enzyme]-cysteine + L-Cysteine => [Enzyme]-S-sulfanylcysteine. [Enzyme]-cysteine + L-Cysteine <=> [Enzyme]-S-sulfanylcysteine + L-Alanine (R07460, EC 2.8.1.7). Catalysed by cysteine desulfurase: SR858_18065, SR858_24620.

Compounds on the reference map, across all species:
NAD+; Pyridoxal phosphate; Pyruvate; Glycine; Thiamin diphosphate; L-Tyrosine; L-Cysteine; D-Glyceraldehyde 3-phosphate; Thiamine; Thiamin monophosphate; 4-Amino-5-hydroxymethyl-2-methylpyrimidine; Thiamine acetic acid; Thiamin triphosphate; Aminoimidazole ribotide; 5-(2-Hydroxyethyl)-4-methylthiazole; 4-Methyl-5-(2-phosphooxyethyl)thiazole; 4-Amino-2-methyl-5-(phosphooxymethyl)pyrimidine; 4-Amino-5-hydroxymethyl-2-methylpyrimidine diphosphate; Thiamine aldehyde; 1-Deoxy-D-xylulose 5-phosphate; Iminoglycine; Sulfur-carrier protein; [Enzyme]-cysteine; [Enzyme]-S-sulfanylcysteine; Adenylyl-[sulfur-carrier protein]; Thiocarboxy-[sulfur-carrier protein]; N-Formyl-4-amino-5-aminomethyl-2-methylpyrimidine; 2-[(2R,5Z)-2-Carboxy-4-methylthiazol-5(2H)-ylidene]ethyl phosphate; 2-(2-Carboxy-4-methylthiazol-5-yl)ethyl phosphate; 4-Amino-5-aminomethyl-2-methylpyrimidine; ADP-5-ethyl-4-methylthiazole-2-carboxylate

Related pathways:
  Glycolysis / Gluconeogenesis; Purine metabolism; Glycine, serine and threonine metabolism; Cysteine and methionine metabolism; Phenylalanine, tyrosine and tryptophan biosynthesis; Vitamin B6 metabolism
